GMP biosynthesis via salvage pathway in Alishewanella aestuarii B11

Class: Purine metabolism. Proteins placed by automatic annotation (unreviewed entries).

Sub-pathway: GMP from guanine
Step 1 of 1: hypoxanthine phosphoribosyltransferase (EC 2.4.2.8); xanthine phosphoribosyltransferase (EC 2.4.2.22). Genes: gpt (AEST_09010, J1QKZ9)
  GMP + diphosphate = guanine + 5-phospho-alpha-D-ribose 1-diphosphate [RHEA:25424]
  IMP + diphosphate = hypoxanthine + 5-phospho-alpha-D-ribose 1-diphosphate [RHEA:17973]
  XMP + diphosphate = xanthine + 5-phospho-alpha-D-ribose 1-diphosphate [RHEA:10800]

Not placed at a step:
Member: inosine kinase (EC 2.7.1.73). Genes: gsk (AEST_08100, J2II85)
  guanosine + ATP = GMP + ADP + H(+) [RHEA:27710]
  inosine + ATP = IMP + ADP + H(+) [RHEA:21140]
